Organism: Arabidopsis thaliana
Source: MapMan bin assignment (MapMan store resource 532)

Genes assigned to this bin (5):
LACS3 LACS1 LACS2 AT4G11030 LACS4

MapMan bin: Enzyme classification > EC_6 ligases > EC_6.2 ligase forming carbon-sulfur bond
Identifier: 50.6.2
Parent bin: Enzyme classification > EC_6 ligases
